Fatty acid degradation - Escherichia coli BL21(DE3)
KEGG pathway ebe00071
Organism: Escherichia coli BL21(DE3) (Prokaryotes > Bacteria > Enterobacteria > Escherichia)
Genes are placed on KEGG's reference pathway by orthology. The organism may not use every step.
Class: Metabolism > Lipid metabolism

beta-Oxidation (module M00087, complete in this genome)
1) Palmitoyl-CoA => trans-Hexadec-2-enoyl-CoA. Palmitoyl-CoA + FAD <=> trans-Hexadec-2-enoyl-CoA + FADH2 (R01279, EC 1.3.99.-). Catalysed by acyl-CoA dehydrogenase: fadE (B21_00220).
2) trans-Hexadec-2-enoyl-CoA <=> (S)-3-Hydroxyhexadecanoyl-CoA. (S)-3-Hydroxyhexadecanoyl-CoA <=> trans-Hexadec-2-enoyl-CoA + H2O (R04738, EC 4.2.1.17). Catalysed by 3-hydroxyacyl-CoA dehydrogenase / enoyl-CoA hydratase / 3-hydroxybutyryl-CoA epimerase: fadJ (B21_02226); 3-hydroxyacyl-CoA dehydrogenase / enoyl-CoA hydratase / 3-hydroxybutyryl-CoA epimerase / enoyl-CoA isomerase: fadB (B21_03686).
3) (S)-3-Hydroxyhexadecanoyl-CoA <=> 3-Oxopalmitoyl-CoA. (S)-3-Hydroxyhexadecanoyl-CoA + NAD+ <=> 3-Oxopalmitoyl-CoA + NADH + H+ (R04737, EC 1.1.1.35). Catalysed by 3-hydroxyacyl-CoA dehydrogenase / enoyl-CoA hydratase / 3-hydroxybutyryl-CoA epimerase: fadJ; 3-hydroxyacyl-CoA dehydrogenase / enoyl-CoA hydratase / 3-hydroxybutyryl-CoA epimerase / enoyl-CoA isomerase: fadB.
4) 3-Oxopalmitoyl-CoA <=> Tetradecanoyl-CoA + Acetyl-CoA. Tetradecanoyl-CoA + Acetyl-CoA <=> CoA + 3-Oxopalmitoyl-CoA (R03991, EC 2.3.1.16). Catalysed by acetyl-CoA acyltransferase: fadI (B21_02227), fadA (B21_03685).
5) Tetradecanoyl-CoA => trans-Tetradec-2-enoyl-CoA. Tetradecanoyl-CoA + FAD <=> trans-Tetradec-2-enoyl-CoA + FADH2 (R03990, EC 1.3.99.-). Catalysed by acyl-CoA dehydrogenase: fadE.
6) trans-Tetradec-2-enoyl-CoA <=> (S)-3-Hydroxytetradecanoyl-CoA. (S)-3-Hydroxytetradecanoyl-CoA <=> trans-Tetradec-2-enoyl-CoA + H2O (R04740, EC 4.2.1.17). Catalysed by 3-hydroxyacyl-CoA dehydrogenase / enoyl-CoA hydratase / 3-hydroxybutyryl-CoA epimerase: fadJ; 3-hydroxyacyl-CoA dehydrogenase / enoyl-CoA hydratase / 3-hydroxybutyryl-CoA epimerase / enoyl-CoA isomerase: fadB.
7) (S)-3-Hydroxytetradecanoyl-CoA <=> 3-Oxotetradecanoyl-CoA. (S)-3-Hydroxytetradecanoyl-CoA + NAD+ <=> 3-Oxotetradecanoyl-CoA + NADH (R04739, EC 1.1.1.35). Catalysed by 3-hydroxyacyl-CoA dehydrogenase / enoyl-CoA hydratase / 3-hydroxybutyryl-CoA epimerase: fadJ; 3-hydroxyacyl-CoA dehydrogenase / enoyl-CoA hydratase / 3-hydroxybutyryl-CoA epimerase / enoyl-CoA isomerase: fadB.
8) 3-Oxotetradecanoyl-CoA <=> Lauroyl-CoA + Acetyl-CoA. Lauroyl-CoA + Acetyl-CoA <=> CoA + 3-Oxotetradecanoyl-CoA (R03858, EC 2.3.1.16). Catalysed by acetyl-CoA acyltransferase: fadI, fadA.
9) Lauroyl-CoA => 2-trans-Dodecenoyl-CoA. Lauroyl-CoA + FAD <=> 2-trans-Dodecenoyl-CoA + FADH2 (R03857, EC 1.3.99.-). Catalysed by acyl-CoA dehydrogenase: fadE.
10) 2-trans-Dodecenoyl-CoA <=> (S)-3-Hydroxydodecanoyl-CoA. (S)-3-Hydroxydodecanoyl-CoA <=> 2-trans-Dodecenoyl-CoA + H2O (R04170, EC 4.2.1.17). Catalysed by 3-hydroxyacyl-CoA dehydrogenase / enoyl-CoA hydratase / 3-hydroxybutyryl-CoA epimerase: fadJ; 3-hydroxyacyl-CoA dehydrogenase / enoyl-CoA hydratase / 3-hydroxybutyryl-CoA epimerase / enoyl-CoA isomerase: fadB.
11) (S)-3-Hydroxydodecanoyl-CoA <=> 3-Oxododecanoyl-CoA. (S)-3-Hydroxydodecanoyl-CoA + NAD+ <=> 3-Oxododecanoyl-CoA + NADH + H+ (R04741, EC 1.1.1.35). Catalysed by 3-hydroxyacyl-CoA dehydrogenase / enoyl-CoA hydratase / 3-hydroxybutyryl-CoA epimerase: fadJ; 3-hydroxyacyl-CoA dehydrogenase / enoyl-CoA hydratase / 3-hydroxybutyryl-CoA epimerase / enoyl-CoA isomerase: fadB.
12) 3-Oxododecanoyl-CoA <=> Decanoyl-CoA + Acetyl-CoA. Decanoyl-CoA + Acetyl-CoA <=> CoA + 3-Oxododecanoyl-CoA (R04742, EC 2.3.1.16). Catalysed by acetyl-CoA acyltransferase: fadI, fadA.
13) Decanoyl-CoA => trans-Dec-2-enoyl-CoA. Decanoyl-CoA + FAD <=> trans-Dec-2-enoyl-CoA + FADH2 (R04754, EC 1.3.99.-). Catalysed by acyl-CoA dehydrogenase: fadE.
14) trans-Dec-2-enoyl-CoA <=> (S)-Hydroxydecanoyl-CoA. (S)-Hydroxydecanoyl-CoA <=> trans-Dec-2-enoyl-CoA + H2O (R04744, EC 4.2.1.17). Catalysed by 3-hydroxyacyl-CoA dehydrogenase / enoyl-CoA hydratase / 3-hydroxybutyryl-CoA epimerase: fadJ; 3-hydroxyacyl-CoA dehydrogenase / enoyl-CoA hydratase / 3-hydroxybutyryl-CoA epimerase / enoyl-CoA isomerase: fadB.
15) (S)-Hydroxydecanoyl-CoA <=> 3-Oxodecanoyl-CoA. Reaction R04743. No gene is listed for this step.
16) 3-Oxodecanoyl-CoA <=> Octanoyl-CoA + Acetyl-CoA. Octanoyl-CoA + Acetyl-CoA <=> CoA + 3-Oxodecanoyl-CoA (R03778, EC 2.3.1.16). Catalysed by acetyl-CoA acyltransferase: fadI, fadA.
17) Octanoyl-CoA => trans-Oct-2-enoyl-CoA. Octanoyl-CoA + FAD <=> trans-Oct-2-enoyl-CoA + FADH2 (R03777, EC 1.3.99.-). Catalysed by acyl-CoA dehydrogenase: fadE.
18) trans-Oct-2-enoyl-CoA <=> (S)-3-Hydroxyoctanoyl-CoA. (S)-3-Hydroxyoctanoyl-CoA <=> trans-Oct-2-enoyl-CoA + H2O (R04746, EC 4.2.1.17). Catalysed by 3-hydroxyacyl-CoA dehydrogenase / enoyl-CoA hydratase / 3-hydroxybutyryl-CoA epimerase: fadJ; 3-hydroxyacyl-CoA dehydrogenase / enoyl-CoA hydratase / 3-hydroxybutyryl-CoA epimerase / enoyl-CoA isomerase: fadB.
19) (S)-3-Hydroxyoctanoyl-CoA <=> 3-Oxooctanoyl-CoA. (S)-3-Hydroxyoctanoyl-CoA + NAD+ <=> 3-Oxooctanoyl-CoA + NADH + H+ (R04745, EC 1.1.1.35). Catalysed by 3-hydroxyacyl-CoA dehydrogenase / enoyl-CoA hydratase / 3-hydroxybutyryl-CoA epimerase: fadJ; 3-hydroxyacyl-CoA dehydrogenase / enoyl-CoA hydratase / 3-hydroxybutyryl-CoA epimerase / enoyl-CoA isomerase: fadB.
20) 3-Oxooctanoyl-CoA <=> Hexanoyl-CoA + Acetyl-CoA. Hexanoyl-CoA + Acetyl-CoA <=> CoA + 3-Oxooctanoyl-CoA (R04747, EC 2.3.1.16). Catalysed by acetyl-CoA acyltransferase: fadI, fadA.
21) Hexanoyl-CoA => trans-Hex-2-enoyl-CoA. Hexanoyl-CoA + FAD <=> trans-Hex-2-enoyl-CoA + FADH2 (R04751, EC 1.3.99.-). Catalysed by acyl-CoA dehydrogenase: fadE.
22) trans-Hex-2-enoyl-CoA <=> (S)-Hydroxyhexanoyl-CoA. (S)-Hydroxyhexanoyl-CoA <=> trans-Hex-2-enoyl-CoA + H2O (R04749, EC 4.2.1.17). Catalysed by 3-hydroxyacyl-CoA dehydrogenase / enoyl-CoA hydratase / 3-hydroxybutyryl-CoA epimerase: fadJ; 3-hydroxyacyl-CoA dehydrogenase / enoyl-CoA hydratase / 3-hydroxybutyryl-CoA epimerase / enoyl-CoA isomerase: fadB.
23) (S)-Hydroxyhexanoyl-CoA <=> 3-Oxohexanoyl-CoA. (S)-Hydroxyhexanoyl-CoA + NAD+ <=> 3-Oxohexanoyl-CoA + NADH + H+ (R04748, EC 1.1.1.35). Catalysed by 3-hydroxyacyl-CoA dehydrogenase / enoyl-CoA hydratase / 3-hydroxybutyryl-CoA epimerase: fadJ; 3-hydroxyacyl-CoA dehydrogenase / enoyl-CoA hydratase / 3-hydroxybutyryl-CoA epimerase / enoyl-CoA isomerase: fadB.
24) 3-Oxohexanoyl-CoA <=> Butanoyl-CoA + Acetyl-CoA. Acetyl-CoA + Butanoyl-CoA <=> CoA + 3-Oxohexanoyl-CoA (R01177, EC 2.3.1.16, 2.3.1.9). Catalysed by acetyl-CoA C-acetyltransferase: atoB (B21_02110), yqeF (B21_02655); acetyl-CoA acyltransferase: fadI, fadA.
25) Butanoyl-CoA => Crotonoyl-CoA. Butanoyl-CoA + FAD <=> FADH2 + Crotonoyl-CoA (R01175, EC 1.3.99.-). Catalysed by acyl-CoA dehydrogenase: fadE.
26) Crotonoyl-CoA <=> (S)-3-Hydroxybutanoyl-CoA. (S)-3-Hydroxybutanoyl-CoA <=> Crotonoyl-CoA + H2O (R03026, EC 4.2.1.17). Catalysed by 3-hydroxyacyl-CoA dehydrogenase / enoyl-CoA hydratase / 3-hydroxybutyryl-CoA epimerase: fadJ; 3-hydroxyacyl-CoA dehydrogenase / enoyl-CoA hydratase / 3-hydroxybutyryl-CoA epimerase / enoyl-CoA isomerase: fadB.
27) (S)-3-Hydroxybutanoyl-CoA <=> Acetoacetyl-CoA. (S)-3-Hydroxybutanoyl-CoA + NAD+ <=> Acetoacetyl-CoA + NADH + H+ (R01975, EC 1.1.1.35). Catalysed by 3-hydroxyacyl-CoA dehydrogenase / enoyl-CoA hydratase / 3-hydroxybutyryl-CoA epimerase: fadJ; 3-hydroxyacyl-CoA dehydrogenase / enoyl-CoA hydratase / 3-hydroxybutyryl-CoA epimerase / enoyl-CoA isomerase: fadB.
28) Acetoacetyl-CoA <=> Acetyl-CoA. 2 Acetyl-CoA <=> CoA + Acetoacetyl-CoA (R00238, EC 2.3.1.16, 2.3.1.9). Catalysed by acetyl-CoA C-acetyltransferase: atoB, yqeF; acetyl-CoA acyltransferase: fadI, fadA.

Further reactions
* Hexadecanoic acid <=> Palmitoyl-CoA. ATP + Hexadecanoic acid + CoA <=> AMP + Palmitoyl-CoA + Diphosphate (R01280, EC 6.2.1.3). Catalysed by long-chain-fatty-acid---CoA ligase: fadD (B21_01763).
* (S)-3-Hydroxybutanoyl-CoA <=> (R)-3-Hydroxybutanoyl-CoA (R03276, EC 5.1.2.3). Catalysed by 3-hydroxyacyl-CoA dehydrogenase / enoyl-CoA hydratase / 3-hydroxybutyryl-CoA epimerase: fadJ; 3-hydroxyacyl-CoA dehydrogenase / enoyl-CoA hydratase / 3-hydroxybutyryl-CoA epimerase / enoyl-CoA isomerase: fadB.
* Acyl-carrier protein + Long-chain fatty acid <=> Long-chain acyl-[acyl-carrier protein]. ATP + Long-chain fatty acid + Acyl-carrier protein <=> AMP + Diphosphate + Long-chain acyl-[acyl-carrier protein] (R01406, EC 6.2.1.20). Catalysed by acyl-[acyl-carrier-protein]-phospholipid O-acyltransferase / long-chain-fatty-acid--[acyl-carrier-protein] ligase: aas (B21_02645).
* cis,cis-3,6-Dodecadienoyl-CoA <=> trans,cis-Lauro-2,6-dienoyl-CoA (R04756, EC 5.3.3.8). Catalysed by 3-hydroxyacyl-CoA dehydrogenase / enoyl-CoA hydratase / 3-hydroxybutyryl-CoA epimerase / enoyl-CoA isomerase: fadB.
* Primary alcohol <=> Aldehyde. Primary alcohol + NAD+ <=> Aldehyde + NADH + H+ (R00623, EC 1.1.1.1). Catalysed by S-(hydroxymethyl)glutathione dehydrogenase / alcohol dehydrogenase: frmA (B21_00314); acetaldehyde dehydrogenase / alcohol dehydrogenase: adhE (B21_01225); alcohol dehydrogenase, propanol-preferring: adhP (B21_01448); alcohol dehydrogenase: yiaY (B21_03395).
* Oxidized rubredoxin => Reduced rubredoxin. 2 Reduced rubredoxin + NAD+ + H+ <=> 2 Oxidized rubredoxin + NADH (R02000, EC 1.18.1.3). Catalysed by 3-phenylpropionate/trans-cinnamate dioxygenase ferredoxin reductase component: hcaD (B21_02398).

Compounds on the reference map, across all species
CoA; Acetyl-CoA; Aldehyde; Butanoyl-CoA; Palmitoyl-CoA; Fatty acid; Primary alcohol; Acyl-carrier protein; Hexadecanoic acid; Acetoacetyl-CoA; Reduced rubredoxin; Oxidized rubredoxin; Glutarate; Hexadecanal; Glutaryl-CoA; Long-chain fatty acid; 1-Hexadecanol; Crotonoyl-CoA; (S)-3-Hydroxybutanoyl-CoA; Alkane; Lauroyl-CoA; Octanoyl-CoA; Tetradecanoyl-CoA; L-Palmitoylcarnitine; 2-trans-Dodecenoyl-CoA; omega-Hydroxy fatty acid; (R)-3-Hydroxybutanoyl-CoA; alpha-Hydroxy fatty acid; (S)-3-Hydroxyhexadecanoyl-CoA; 3-Oxopalmitoyl-CoA; (S)-3-Hydroxytetradecanoyl-CoA; 3-Oxotetradecanoyl-CoA; (S)-3-Hydroxydodecanoyl-CoA; 3-Oxododecanoyl-CoA; (S)-Hydroxydecanoyl-CoA; 3-Oxodecanoyl-CoA; (S)-3-Hydroxyoctanoyl-CoA; 3-Oxooctanoyl-CoA; (S)-Hydroxyhexanoyl-CoA; 3-Oxohexanoyl-CoA; Hexanoyl-CoA; trans-Hex-2-enoyl-CoA; trans-Hexadec-2-enoyl-CoA; trans-Tetradec-2-enoyl-CoA; Decanoyl-CoA; trans-Dec-2-enoyl-CoA; trans-Oct-2-enoyl-CoA; trans,cis-Lauro-2,6-dienoyl-CoA; cis,cis-3,6-Dodecadienoyl-CoA; Long-chain acyl-[acyl-carrier protein]

Modules complete in this genome
* beta-Oxidation, acyl-CoA synthesis (M00086)
* beta-Oxidation (M00087)

Related pathways
* Citrate cycle (TCA cycle); Fatty acid biosynthesis; Glycerolipid metabolism; Glyoxylate and dicarboxylate metabolism; Butanoate metabolism
